Organism: Oryza sativa Japonica Group
Source: MapMan bin assignment (MapMan store resource 541)

Genes assigned to this bin (3):
- LOC4324799 (phosphatidylinositol:ceramide inositolphosphotransferase-like)
- LOC4338297 (phosphatidylinositol:ceramide inositolphosphotransferase)
- LOC4338968 (phosphatidylinositol:ceramide inositolphosphotransferase)

MapMan bin: Lipid metabolism > sphingolipid metabolism > complex sphingolipid biosynthesis > glycosylinositol phosphorylceramide (GIPC) biosynthesis > inositol phosphorylceramide synthase (IPCS)
Identifier: 5.4.3.3.1
Parent bin: Lipid metabolism > sphingolipid metabolism > complex sphingolipid biosynthesis > glycosylinositol phosphorylceramide (GIPC) biosynthesis
